S phase

Organism: Cucumis melo
Source: Plant Reactome R-CML-9675781; GO: mitotic S phase (GO:0000084)

Inferred computationally, by protein orthology, from the curated rice pathway; names of forms and residue numbers follow that pathway's proteins.

Parent pathway: Mitosis
Sub-pathways:
- Synthesis of DNA

Members (sub-pathways included) (29): LOC103484379, LOC103486020, LOC103490357, LOC103490969, LOC103491443, LOC103492083, LOC103492759, LOC103493371, LOC103497378, LOC103497570, LOC103499784, LOC103500947, LOC103501165, LOC103501415, LOC103501820, LOC103502828, MELO3C002892.2, MELO3C004448.2, MELO3C006096.2, MELO3C006248.2, MELO3C006995.2, MELO3C009479.2, MELO3C010507.2, MELO3C010631.2, MELO3C022319.2, MELO3C025142.2, MELO3C026949.2, MELO3C029903.2, MELO3C030998.2